One subsystem of Gut microbiome atlas model msp_0958, a genome-scale metabolic model of unclassified Flavonifractor (metagenomic species pangenome msp_0958): 22 reactions.
The model file names no subsystems; reactions are grouped by the subsystem or pathway that their identifiers have in BiGG, VMH, KEGG or MetaCyc, so a group may be only a fragment of its pathway.

1. L-Arginine carboxy-lyase, EC 4.1.1.19
   L-Arginine + H+ -> CO2 + Agmatine  (cytosol)

2. Agmatine amidinohydrolase, EC 3.5.3.11
   H2O + Agmatine -> Urea + Putrescine  (cytosol)

3. Acetyl-CoA:alkane-alpha,omega-diamine N-acetyltransferase, EC 2.3.1.57
   Acetyl-CoA + Putrescine -> CoA + H+ + N-Acetylputrescine  (cytosol)

4. 4-Aminobutyraldehyde:NAD+ oxidoreductase, EC 1.2.1.3
   H2O + NADP + 4-Aminobutanal -> NADPH + 2 H+ + GABA  (cytosol)

5. N2-Acetyl-L-ornithine:2-oxoglutarate aminotransferase, EC 2.6.1.11
   2-Oxoglutarate + N-Acetylornithine <-> L-Glutamate + 2-Acetamido-5-oxopentanoate  (cytosol)

6. ATP:L-glutamate 5-phosphotransferase, EC 2.7.2.11
   ATP + L-Glutamate + H+ <-> ADP + L-Glutamyl 5-phosphate  (cytosol)

7. L-Glutamate-5-semialdehyde:NADP+ 5-oxidoreductase (phosphorylationg), EC 1.2.1.41
   NADP + Phosphate + L-Glutamate5-semialdehyde <-> NADPH + L-Glutamyl 5-phosphate  (cytosol)

8. Acetyl-CoA:L-glutamate N-acetyltransferase, EC 2.3.1.1
   Acetyl-CoA + L-Glutamate -> CoA + H+ + N-Acetyl-L-glutamate  (cytosol)

9. N2-Acetyl-L-ornithine:L-glutamate N-acetyltransferase, EC 2.3.1.35
   L-Glutamate + N-Acetylornithine <-> Ornithine + N-Acetyl-L-glutamate  (cytosol)

10. L-Ornithine carboxy-lyase, EC 4.1.1.17
   Ornithine + H+ -> CO2 + Putrescine  (cytosol)

11. L-Ornithine ammonia-lyase(cyclizing), EC 4.3.1.12
   Ornithine -> NH3 + H+ + L-Proline  (cytosol)

12. L-Proline:NAD+ 5-oxidoreductase, EC 1.5.1.2
   NAD + L-Proline <-> NADH + H+ + 1-Pyrroline-5-carboxylate  (cytosol)

13. L-Proline:NADP+ 5-oxidoreductase, EC 1.5.1.2
   NADP + L-Proline <-> NADPH + H+ + 1-Pyrroline-5-carboxylate  (cytosol)

14. Carbamoyl-phosphate:L-ornithine carbamoyltransferase, EC 2.1.3.3
   Ornithine + Carbamoylphosphate -> Phosphate + 2 H+ + Citrulline  (cytosol)

15. ATP:N-acetyl-L-glutamate 5-phosphotransferase, EC 2.7.2.8
   ATP + H+ + N-Acetyl-L-glutamate <-> ADP + n-acetylglutamyl-phosphate  (cytosol)

16. N-Acetyl-L-glutamate-5-semialdehyde:NADP+ 5-oxidoreductase, EC 1.2.1.38
   NADP + Phosphate + 2-Acetamido-5-oxopentanoate <-> NADPH + n-acetylglutamyl-phosphate  (cytosol)

17. 4-aminobutanal:NAD+ 1-oxidoreductase, EC 1.2.1.19, 1.2.1.3
   H2O + NAD + 4-Aminobutanal -> NADH + 2 H+ + GABA  (cytosol)

18. 4-Guanidinobutanamide amidohydrolase, EC 3.5.1.4
   H2O + 4-Guanidinobutanamide -> NH3 + 4-Guanidinobutanoate  (cytosol)

19. trans-4-Hydroxy-L-proline:NAD+ 5-oxidoreductase, EC 1.5.1.2, 1.5.1.12
   NAD + trans-4-Hydroxy-L-proline <-> NADH + H+ + 3-Hydroxy-L-1-pyrroline-5-carboxylate  (cytosol)

20. trans-4-Hydroxy-L-proline:NADP+ 5-oxidoreductase, EC 1.5.1.2, 1.5.1.12
   NADP + trans-4-Hydroxy-L-proline <-> NADPH + H+ + 3-Hydroxy-L-1-pyrroline-5-carboxylate  (cytosol)

21. N4-Acetylaminobutanal:NAD+ oxidoreductase, EC 1.2.1.3
   H2O + NAD + N4-Acetylaminobutanal -> NADH + 2 H+ + 4-Acetamidobutanoate  (cytosol)

22. L-arginine:pyruvate aminotransferase, EC 2.6.1.84
   Pyruvate + L-Arginine <-> L-Alanine + 2-Oxo-5-guanidinopentanoate  (cytosol)

Subsystem: Arginine and proline metabolism